Pentose and glucuronate interconversion in Devosia ginsengisoli

Class: Carbohydrate metabolism. Proteins placed by automatic annotation (unreviewed entries).

Member: glucuronate isomerase (EC 5.3.1.12). Genes: uxaC (FPZ08_00130, A0A5B8LQ48)
  D-glucuronate = D-fructuronate [RHEA:13049]
Member: mannonate dehydratase (EC 4.2.1.8). Genes: FPZ08_02730 (A0A5B8LQL9), uxuA (FPZ08_10880, A0A5B8M0Q5)
  D-mannonate = 2-dehydro-3-deoxy-D-gluconate + H2O [RHEA:20097]
